Organism: Zea mays
Source: MapMan bin assignment (PLAZA 5.0)

Genes assigned to this bin (1):
- LOC100233231 (uncharacterized LOC100233231)

MapMan bin: Protein homeostasis > autophagy > phagophore expansion > ATG8/12-activating E1 protein (ATG7)
Identifier: 19.3.3.2
Parent bin: Protein homeostasis > autophagy > phagophore expansion
